Organism: Pseudalgibacter alginicilyticus HZ22, genome GCF_001310225.1 (Bacteroidota); 9 of 9 orthologous groups of one pathway present.

- LpxA, Acyl-[acyl carrier protein]--UDP-N-acetylglucosamine O-acyltransferase (COG1043; EC 2.3.1.129): APS56_RS02025 (WP_054724303.1, 261 aa)
  a (3R)-hydroxyacyl-[ACP] + UDP-N-acetyl-alpha-D-glucosamine = a UDP-3-O-[(3R)-3-hydroxyacyl]-N-acetyl-alpha-D-glucosamine + holo-[ACP]
- LpxC, UDP-3-O-acyl-N-acetylglucosamine deacetylase (COG0774; EC 3.5.1.108): APS56_RS02030 (WP_054724305.1, 468 aa)
  a UDP-3-O-[(3R)-3-hydroxyacyl]-N-acetyl-alpha-D-glucosamine + H2O = a UDP-3-O-[(3R)-3-hydroxyacyl]-alpha-D-glucosamine + acetate
- LpxD, UDP-3-O-[3-hydroxymyristoyl] glucosamine N-acyltransferase (COG1044; EC 2.3.1.191): APS56_RS02015 (WP_054724299.1, 312 aa), APS56_RS02035 (WP_054724307.1, 342 aa), APS56_RS13855 (WP_054729495.1, 331 aa)
  a UDP-3-O-[(3R)-3-hydroxyacyl]-alpha-D-glucosamine + a (3R)-hydroxyacyl-[ACP] = a UDP-2-N,3-O-bis[(3R)-3-hydroxyacyl]-alpha-D-glucosamine + holo-[ACP] + H(+)
- LpxB, Lipid A disaccharide synthetase (COG0763; EC 2.4.1.182): APS56_RS08535 (WP_054727180.1, 370 aa)
  a lipid X + a UDP-2-N,3-O-bis[(3R)-3-hydroxyacyl]-alpha-D-glucosamine = a lipid A disaccharide + UDP + H(+)
- LpxK, Tetraacyldisaccharide-1-P 4'-kinase (Lipid A 4'-kinase) (COG1663; EC 2.7.1.130): APS56_RS14710 (WP_054729988.1, 335 aa)
  a lipid A disaccharide + ATP = a lipid IVA + ADP + H(+)
- KdsA, 3-deoxy-D-manno-octulosonic acid (KDO) 8-phosphate synthase (COG2877; EC 2.5.1.55): APS56_RS05795 (WP_054725885.1, 272 aa)
  D-arabinose 5-phosphate + phosphoenolpyruvate + H2O = 3-deoxy-alpha-D-manno-2-octulosonate-8-phosphate + phosphate
- KdsB, CMP-2-keto-3-deoxyoctulosonic acid synthetase (COG1212; EC 2.7.7.38): APS56_RS01800 (WP_054724213.1, 242 aa)
  3-deoxy-alpha-D-manno-oct-2-ulosonate + CTP = CMP-3-deoxy-beta-D-manno-octulosonate + diphosphate
- KdtA, 3-deoxy-D-manno-octulosonic-acid transferase (COG1519; EC 2.4.99.12;EC 2.4.99.13): APS56_RS08905 (WP_054727314.1, 412 aa)
  a lipid IVA + CMP-3-deoxy-beta-D-manno-octulosonate = an alpha-Kdo-(2->6)-lipid IVA + CMP + H(+); an alpha-Kdo-(2->6)-lipid IVA + CMP-3-deoxy-beta-D-manno-octulosonate = an alpha-Kdo-(2->4)-alpha-Kdo-(2->6)-lipid IVA + CMP + H(+)
- LpxP, Palmitoleoyl-ACP: Kdo2-lipid-IV acyltransferase (COG1560; EC 2.3.1.242): APS56_RS01590 (WP_054724134.1, 294 aa), APS56_RS14585 (WP_082379364.1, 293 aa)
  (9Z)-hexadecenoyl-[ACP] + alpha-Kdo-(2->4)-alpha-Kdo-(2->6)-lipid IVA (E. coli) = (9Z)-hexadecenoyl-(Kdo)2-lipid IVA (E. coli) + holo-[ACP]

Pathway or system: Lipid A biosynthesis.
